MapMan bin: Cytoskeleton organisation > microfilament network > actin polymerisation > actin-depolymerizing factor (ADF)
Species: Vanilla planifolia
Database: MapMan bin assignment (PLAZA 5.0)
Identifier: 20.2.2.8
Parent bin: Cytoskeleton organisation > microfilament network > actin polymerisation

Genes assigned to this bin (13):
- HPP92_002424
- HPP92_002440
- HPP92_005047
- HPP92_005066
- HPP92_006602
- HPP92_012993
- HPP92_018053
- HPP92_018058
- HPP92_018661
- HPP92_018679
- HPP92_019558
- HPP92_025487
- HPP92_026234
